MapMan bin: Coenzyme metabolism > NAD/NADP biosynthesis > nicotinamide/nicotinate mononucleotide adenylyltransferase
Species: Medicago truncatula
Database: MapMan bin assignment (PLAZA 5.0)
Identifier: 7.9.3
Parent bin: Coenzyme metabolism > NAD/NADP biosynthesis

Genes assigned to this bin (2):
- Medtr5g095960
- Medtr3g007850
